UDP-β-L-rhamnose biosynthesis

Organism: Zea mays NC350
Source: MaizeGDB_E2P2_NC350 E2P2 pathway table (computationally predicted pathway/genome database)

Identifier: PWY-3261
Synonyms: UDP-L-rhamnose biosynthesis
Pathway class: UDP-sugar Biosynthesis
Evidence in the reference record: computational

Summary (from the reference record of this pathway):
General Information: L-Rhamnose is a component of the plant cell wall pectic polysaccharides rhamnogalacturonan I and rhamnogalacturonan II and is also present in diverse secondary metabolites incliding anthocyanins, flavonoids and triterpenoids. Rhamnosyl transferases have been shown to utilize UDP-β-L-rhamnose as the donor substrate [PMID 1939145, 15020741], although in mung bean (Vigna radiata), both dTDP-β-L-Rhamnose and UDP-β-L-rhamnose were reported to act as sugar donors for the rhamnosylation of flavonoids [PMID 13864832]. In general UDP-D-glucose is used in plants rather than dTDP-D-glucose as a precursor in the de novo synthesis of L-rhamnose. Pathway Characteristics: Although the biosynthesis of UDP-L-rhamnose from UDP-D-glucose in Arabidopsis is thought to occur in one step through trifunctional enzymes (see reaction UDP-α-D-glucose + NADPH + H+ = UDP-L-rhamnose + NADP+ + H2O) [PMID 11554483], a second route has been postulated which presumes two enzymatic steps: first the conversion of UDP-D-glucose into UDP-4-keto-6-deoxy-L-mannose via an unidentified UDP-D-glucose-4,6-dehydratase followed by a final conversion to UDP-L-rhamnose via NRS/ER, an enzyme which has been shown to be able to catalyse in vitro the conversion of UDP-4-keto-6-deoxy-L-mannose into UDP-L-rhamnose [PMID 15020741]. To date RHM1 (a paralog of MUM4 which has been postulated to have the trifunctional activity mention hereabove) has been shown to possess a dehydratase domain that can catalyze the conversion of UDP-D-glucose into the reaction intermediate UDP-4-dehydro-6-deoxy-D-glucose; the enzyme could not however be fully expressed in E. coli [PMID 16766693].

Steps:
1. UDP-α-D-glucose => H2O + UDP-4-dehydro-6-deoxy-α-D-glucose (EC 4.2.1.76; UDP-GLUCOSE-46-DEHYDRATASE-RXN)
   enzyme: UDP-glucose 4,6-dehydratase, encoded by Zm00036ab013170, Zm00036ab215580, Zm00036ab293420, Zm00036ab314100, Zm00036ab408270
2. UDP-4-dehydro-6-deoxy-α-D-glucose <=> UDP-4-dehydro-β-L-rhamnose (EC 5.1.3; RXN-18332)
   no enzyme is linked to this step in the database
3. UDP-4-dehydro-β-L-rhamnose + NADPH + H+ => UDP-β-L-rhamnose + NADP+ (EC 1.1.1; RXN-10740)
   no enzyme is linked to this step in the database

Genes (5): Zm00036ab013170, Zm00036ab215580, Zm00036ab293420, Zm00036ab314100, Zm00036ab408270
